EMBL GEMs Kriegella aquimaris DSM 19886: Transport, Outer Membrane
Organism: Kriegella aquimaris DSM 19886
19 reactions and 8 genes.
The model file names no subsystems; reactions are grouped by the subsystem or pathway that their identifiers have in BiGG, VMH, KEGG or MetaCyc, so a group may be only a fragment of its pathway.

- 1,4-alpha-D-glucan [extracellular space] → 1,4-alpha-D-glucan [periplasm]. 1,4-alpha-D-glucan transport via diffusion (extracellular to periplasm) irreversible (EC 2.4.1.161), no gene assigned.
- 3-Methylbutanoic acid [extracellular space] ⇌ 3-Methylbutanoic acid [periplasm]. 3-methylbutanoic acid transport via diffusion (extracellular to periplasm), encoded by WP_089886526.1 or WP_089890475.1.
- 3-Oxoadipate [extracellular space] ⇌ 3-Oxoadipate [periplasm]. 3OXOADPt LPAREN ex RPAREN, no gene assigned.
- 4-Hydroxybenzaldehyde [extracellular space] ⇌ 4-Hydroxybenzaldehyde [periplasm]. 4-hydroxybenzaldehyde transport via diffusion (extracellular to periplasm), encoded by WP_089886526.1 or WP_089890475.1.
- 4-Hydroxybenzoate [extracellular space] ⇌ 4-Hydroxybenzoate [periplasm]. 4-Hydroxybenzoate transport (extracellular), encoded by WP_089886526.1 or WP_089890475.1.
- Arsenate [extracellular space] ⇌ Arsenate [periplasm]. Arsenate transporter (extracellular to periplasm), encoded by WP_089886526.1 or WP_089890475.1.
- Benzyl alcohol [periplasm] ⇌ Benzyl alcohol [extracellular space]. Benzyl alcohol transport via diffusion (extraorganism to periplasm), encoded by WP_089886526.1 or WP_089890475.1.
- Choline sulfate [extracellular space] ⇌ Choline sulfate [periplasm]. CHOLS LPAREN ex RPAREN, encoded by WP_089884540.1.
- Fe-enterobactin [extracellular space] + H+ [periplasm] → H+ [cytosol] + Fe-enterobactin [periplasm]. Fe-enterobactin transport via ton system (extracellular), no gene assigned.
- Guanine [extracellular space] ⇌ Guanine [periplasm]. Guanine transport via diffusion (extracellular to periplasm), encoded by WP_089886526.1 or WP_089890475.1.
- 4-Hydroxyphenylacetate [extracellular space] ⇌ 4-Hydroxyphenylacetate [periplasm]. 4-hydroxyphenylacetate transport via diffusion (extracellular to periplasm), encoded by WP_089885455.1.
- Isobutyrate [extracellular space] ⇌ Isobutyrate [periplasm]. Isobutyrate transport via diffusion (extracellular to periplasm), encoded by WP_089886526.1 or WP_089890475.1.
- KDO(2)-lipid IV(A) [periplasm] → KDO(2)-lipid IV(A) [extracellular space]. KDO(2)-lipid IV A transport via vector (periplasm to extracellular), no gene assigned.
- Oxalate [extracellular space] ⇌ Oxalate [periplasm]. Oxalate:Formate antiporter (extracellular to periplasm), encoded by WP_089886526.1 or WP_089890475.1.
- Toluene [extracellular space] ⇌ Toluene [periplasm]. Toluene  outer membrane porin transport, encoded by WP_089886526.1 or WP_089890475.1.
- Novobiocin [extracellular space] ⇌ Novobiocin [periplasm]. Novobiocin transport via diffusion (extracellular to periplasm), spontaneous (no gene).
- H+ [periplasm] + Novobiocin [periplasm] → H+ [cytosol] + Novobiocin [extracellular space]. Novobiocin transport via TolC system, encoded by (WP_089886596.1 and WP_089886599.1 and WP_089887048.1) or (WP_089886596.1 and WP_089886599.1 and WP_089892167.1).
- Rifampin [extracellular space] ⇌ Rifampin [periplasm]. Rifampin transport via diffusion (extracellular to periplasm), spontaneous (no gene).
- H+ [periplasm] + Rifampin [periplasm] → H+ [cytosol] + Rifampin [extracellular space]. Rifampin transport via TolC system, encoded by (WP_089886596.1 and WP_089886599.1 and WP_089887048.1) or (WP_089886596.1 and WP_089886599.1 and WP_089892167.1).

Genes: WP_089886526.1, WP_089890475.1, WP_089884540.1, WP_089885455.1, WP_089886596.1, WP_089886599.1, WP_089887048.1, WP_089892167.1